Organism: Pseudomonas laurylsulfatiphila. Proteins placed by automatic annotation (unreviewed entries).

Sub-pathway: UDP from UMP (UMPK route)
Step 1 of 1: UMP kinase (EC 2.7.4.22). Genes: pyrH (CD175_23335, A0A2S6FGH8)
  UMP + ATP = UDP + ADP [RHEA:24400]

Sub-pathway: CTP from UDP
Step 2 of 2: CTP synthase (glutamine hydrolyzing) (EC 6.3.4.2). Genes: CD175_12235 (A0A2S6FMC6)
  UTP + L-glutamine + ATP + H2O = CTP + L-glutamate + ADP + phosphate + 2 H(+) [RHEA:26426]
Step 2 of 2: CTP synthase (glutamine hydrolyzing) (EC 6.3.4.2). Genes: pyrG (CD175_23255, A0A2S6FGI7)
  UTP + L-glutamine + ATP + H2O = CTP + L-glutamate + ADP + phosphate + 2 H(+) [RHEA:26426]
  UTP + NH4(+) + ATP = CTP + ADP + phosphate + 2 H(+) [RHEA:16597]
  L-glutamine + H2O = L-glutamate + NH4(+) [RHEA:15889]

Pathway: CTP biosynthesis via de novo pathway (pyrimidine metabolism) in Pseudomonas laurylsulfatiphila.
